Inositol phosphate metabolism in Thermococcus barophilus MP
Subsystem of KBase model GCF_000151105.2, a genome-scale metabolic model of Thermococcus barophilus MP. It holds 3 reactions and 2 genes.
The model file names no subsystems; reactions are grouped by the subsystem or pathway that their identifiers have in BiGG, VMH, KEGG or MetaCyc, so a group may be only a fragment of its pathway.

1. 1D-myo-Inositol 1-phosphate phosphohydrolase, EC 3.1.3.25
   H2O + Inositol 1-phosphate => Phosphate + L-Inositol  (cytosol)
   Genes: TERMP_RS05220

2. myo-Inositol-1-phosphate synthase
   Inositol 1-phosphate <=> D-glucose-6-phosphate  (cytosol)
   Genes: TERMP_RS05660

3. 1D-myo-Inositol 4-phosphate phosphohydrolase, EC 3.1.3.25
   H2O + Inositol 4-phosphate => Phosphate + L-Inositol  (cytosol)
   Genes: TERMP_RS05220